A KEGG organism pathway
Organism: Rosistilla oblonga (Prokaryotes > Bacteria > Planctomycetota > Rosistilla)
Genes are placed on KEGG's reference pathway by orthology. The organism may not use every step.

## Reaction sequence 1 (genes listed for only part of it)
1) D-Glucose 1-phosphate => dTDP-glucose. dTTP + D-Glucose 1-phosphate <=> Diphosphate + dTDP-glucose (R02328, EC 2.7.7.24). Catalysed by glucose-1-phosphate thymidylyltransferase: rmlA2 (CA51_24530).
2) dTDP-glucose => dTDP-4-oxo-6-deoxy-D-glucose. dTDP-glucose <=> dTDP-4-oxo-6-deoxy-D-glucose + H2O (R06513, EC 4.2.1.46). Catalysed by dTDP-glucose 4,6-dehydratase: rffG (CA51_25960).
3) dTDP-4-oxo-6-deoxy-D-glucose => dTDP-4-dehydro-beta-L-rhamnose. Reaction R06514. No gene is listed for this step.
4) dTDP-4-dehydro-beta-L-rhamnose => dTDP-L-rhamnose. dTDP-L-rhamnose + NADP+ <=> dTDP-4-dehydro-beta-L-rhamnose + NADPH + H+ (R02777, EC 1.1.1.133). Catalysed by dTDP-4-dehydrorhamnose reductase: rmlD (CA51_31290).

This pathway is Polyketide sugar unit biosynthesis - Rosistilla oblonga.
KEGG pathway rol00523
Class: Metabolism > Metabolism of terpenoids and polyketides
